Organism: Loigolactobacillus coryniformis subsp. torquens DSM 20004 = KCTC 3535. Proteins placed by automatic annotation (unreviewed entries).

Sub-pathway: L-valine from pyruvate
Step 1 of 4: acetolactate synthase (EC 2.2.1.6). Genes: LC20004_13565 (A0A2D1KRY7), LC20004_13570 (A0A2D1KS33)
  2 pyruvate + H(+) = (2S)-2-acetolactate + CO2 [RHEA:25249]
Step 2 of 4: ketol-acid reductoisomerase (NADP(+)) (EC 1.1.1.86); ketol-acid reductoisomerase [NAD(P)(+)] (EC 1.1.1.383). Genes: ilvC (LC20004_13560, A0A2D1KRU7)
  (2R)-2,3-dihydroxy-3-methylbutanoate + NADP(+) = (2S)-2-acetolactate + NADPH + H(+) [RHEA:22068]
  (2R,3R)-2,3-dihydroxy-3-methylpentanoate + NADP(+) = (S)-2-ethyl-2-hydroxy-3-oxobutanoate + NADPH + H(+) [RHEA:13493]
Step 3 of 4: dihydroxy-acid dehydratase (EC 4.2.1.9). Genes: ilvD (LC20004_08160, A0A2D1KP81)
  (2R)-2,3-dihydroxy-3-methylbutanoate = 3-methyl-2-oxobutanoate + H2O [RHEA:24809]
  (2R,3R)-2,3-dihydroxy-3-methylpentanoate = (S)-3-methyl-2-oxopentanoate + H2O [RHEA:27694]
Step 3 of 4: dihydroxy-acid dehydratase (EC 4.2.1.9). Genes: ilvD (LC20004_13575, A0A2D1KRV1)
  (2R,3R)-2,3-dihydroxy-3-methylpentanoate = (S)-3-methyl-2-oxopentanoate + H2O [RHEA:27694]
  (2R)-2,3-dihydroxy-3-methylbutanoate = 3-methyl-2-oxobutanoate + H2O [RHEA:24809]
Step 4 of 4: branched-chain-amino-acid transaminase (EC 2.6.1.42). Genes: LC20004_13540 (A0A2D1KRU5)
  L-valine + 2-oxoglutarate = 3-methyl-2-oxobutanoate + L-glutamate [RHEA:24813]
  L-leucine + 2-oxoglutarate = 4-methyl-2-oxopentanoate + L-glutamate [RHEA:18321]
  L-isoleucine + 2-oxoglutarate = (S)-3-methyl-2-oxopentanoate + L-glutamate [RHEA:24801]

Pathway: L-valine biosynthesis (amino-acid biosynthesis) in Loigolactobacillus coryniformis subsp. torquens DSM 20004 = KCTC 3535.
